A6KJM0
Organism: Rattus norvegicus (translated from human by orthology)
Identifier: A6KJM0

Regulation collected from pathway and interaction resources:
- Esr1 regulates transcription of A6KJM0 [HTRIdb; PMID 18414489]
- Binding partners, no direction known: App [HINT, InnateDB, Lit-BM-17; PMID 21244100, 21832049, 21163940]; Fibp [HPRD, SPIKE; PMID 16169070]